# Cellular respiration > oxidative phosphorylation > cytochrome c reductase complex > component QCR10

Organism: Triticum dicoccoides
Source: MapMan bin assignment (PLAZA 5.0)

Genes assigned to this bin (2):
- TRIDC2BG015350
- LOC119353279 (ubiquinol-cytochrome c reductase complex 6.7 kDa protein-like)

Identifier: 2.4.3.9
Parent bin: Cellular respiration > oxidative phosphorylation > cytochrome c reductase complex
